L-ascorbate biosynthesis I (L-galactose pathway) in Paragemmobacter aquarius
Subsystem of Gemmobacter-aquarius (paromita98/RECONSTRUCTION-OF-GENOME-SCALE-METABOLIC-MODEL), a genome-scale metabolic model of Paragemmobacter aquarius. It holds 6 reactions.

- GDP-mannose ⇌ GDP-L-galactose in the cytosol. GDPmannose 3,5-epimerase (EC 5.1.3.18), no gene assigned.
- Phosphate + H+ + GDP-L-galactose → GDP + L-Galactose 1-phosphate in the cytosol. rxn07493 (EC 2.7.7.69), no gene assigned.
- GDP-mannose ⇌ GDP-L-gulose in the cytosol. rxn07487 (EC 5.1.3.18), no gene assigned.
- NAD + L-Galactose ⇌ H+ + NADH + L-Galactono-1,4-lactone in the cytosol. L-galactose:NAD+ 1-oxidoreductase (EC 1.1.1.316), no gene assigned.
- 2 Cytochrome c3+ + L-Galactono-1,4-lactone → 3 H+ + 2 Cytochrome c2+ + L-Ascorbate in the cytosol. L-Galactono-1,4-lactone:ferricytochrome-c oxidoreductase (EC 1.3.2.3), no gene assigned.
- 2 Cytochrome c3+ + L-Ascorbate → 2 H+ + 2 Cytochrome c2+ + Dehydroascorbate in the cytosol. rxn07494 (EC 1.3.2.3), no gene assigned.